Pyrimidine degradation in Nitrososphaera viennensis EN76

Genome GCF_000698785.1 (Nitrososphaerota); 6 of 7 orthologous groups present.

- SsuD, Pyrimidine monooxygenase RutA (COG2141; EC 1.14.99.46): NVIE_RS02400 (WP_084790580.1, 324 aa), NVIE_RS06215 (WP_084790662.1, 249 aa), NVIE_RS06375 (WP_075054533.1, 340 aa), NVIE_RS07310 (WP_075054686.1, 360 aa), NVIE_RS11355 (WP_084790792.1, 316 aa), NVIE_RS11535 (WP_227717361.1, 349 aa)
  (1) uracil + FMNH2 + NADH + O2 = (Z)-3-ureidoacrylate + FMN + NAD(+) + H2O + H(+). (2) thymine + FMNH2 + NADH + O2 = (Z)-2-methylureidoacrylate + FMN + NAD(+) + H2O + H(+)
- PncA, Ureidoacrylate amidohydrolase (COG1335; EC 3.5.1.110): NVIE_RS07700 (WP_227717291.1, 294 aa), NVIE_RS12545 (WP_075055558.1, 231 aa)
  (1) (Z)-3-ureidoacrylate + H2O + H(+) = (Z)-3-aminoacrylate + NH4(+) + CO2. (2) (Z)-2-methylureidoacrylate + H2O + H(+) = (Z)-2-methylaminoacrylate + NH4(+) + CO2
- RidA, Enamine deaminase RidA (COG0251; EC 3.5.99.10): NVIE_RS05075 (WP_227717482.1, 164 aa), NVIE_RS05135 (WP_075056006.1, 131 aa)
  (1) 2-iminobutanoate + H2O = 2-oxobutanoate + NH4(+). (2) 2-iminopropanoate + H2O = pyruvate + NH4(+)
- NfnB, Malonic semialdehyde reductase (COG0778; EC 1.1.1.298): NVIE_RS00010 (WP_075053447.1, 200 aa), NVIE_RS00050 (WP_075053453.1, 210 aa), NVIE_RS03115 (WP_075053978.1, 168 aa), NVIE_RS07525 (WP_227717288.1, 246 aa), NVIE_RS07980 (WP_227717298.1, 196 aa)
  3-hydroxypropanoate + NADP(+) = 3-oxopropanoate + NADPH + H(+)
- YdfG, 3-hydroxy acid dehydrogenase (COG4221; 1.1.1.298;EC 1.1.1.381): NVIE_RS08990 (WP_075054957.1, 248 aa)
  3-hydroxypropanoate + NADP(+) = 3-oxopropanoate + NADPH + H(+); L-allo-threonine + NADP(+) = aminoacetone + CO2 + NADPH
- RutF, NADH-flavin reductase (COG1853; EC 1.5.1.42): NVIE_RS00670 (WP_075053556.1, 310 aa)
  FMNH2 + NAD(+) = FMN + NADH + 2 H(+)
Not found in this genome: UraA (COG2233)
